# Histidine metabolism - Chania multitudinisentens
KEGG pathway sfo00340
Organism: Chania multitudinisentens (Prokaryotes > Bacteria > Enterobacteria > Chania)
Projected from a reference pathway through KEGG orthologs, so not all of it need apply to this organism.
Class: Metabolism > Amino acid metabolism

## Histidine biosynthesis, PRPP => histidine (module M00026, complete in this genome)
1) 5-Phospho-alpha-D-ribose 1-diphosphate <=> 1-(5-Phospho-D-ribosyl)-ATP. 1-(5-Phospho-D-ribosyl)-ATP + Diphosphate <=> ATP + 5-Phospho-alpha-D-ribose 1-diphosphate (R01071, EC 2.4.2.17). Catalysed by ATP phosphoribosyltransferase: hisG (Z042_21345).
2) 1-(5-Phospho-D-ribosyl)-ATP => Phosphoribosyl-AMP. 1-(5-Phospho-D-ribosyl)-ATP + H2O <=> Phosphoribosyl-AMP + Diphosphate (R04035, EC 3.6.1.31). Catalysed by phosphoribosyl-AMP cyclohydrolase / phosphoribosyl-ATP pyrophosphohydrolase: Z042_21310.
3) Phosphoribosyl-AMP => 5-(5-Phospho-D-ribosylaminoformimino)-1-(5-phosphoribosyl)-imidazole-4-carboxamide. Phosphoribosyl-AMP + H2O <=> 5-(5-Phospho-D-ribosylaminoformimino)-1-(5-phosphoribosyl)-imidazole-4-carboxamide (R04037, EC 3.5.4.19). Catalysed by phosphoribosyl-AMP cyclohydrolase / phosphoribosyl-ATP pyrophosphohydrolase: Z042_21310.
4) 5-(5-Phospho-D-ribosylaminoformimino)-1-(5-phosphoribosyl)-imidazole-4-carboxamide <=> N-(5'-Phospho-D-1'-ribulosylformimino)-5-amino-1-(5''-phospho-D-ribosyl)-4-imidazolecarboxamide (R04640, EC 5.3.1.16). Catalysed by phosphoribosylformimino-5-aminoimidazole carboxamide ribotide isomerase: Z042_21320.
5) N-(5'-Phospho-D-1'-ribulosylformimino)-5-amino-1-(5''-phospho-D-ribosyl)-4-imidazolecarboxamide => D-erythro-1-(Imidazol-4-yl)glycerol 3-phosphate. N-(5'-Phospho-D-1'-ribulosylformimino)-5-amino-1-(5''-phospho-D-ribosyl)-4-imidazolecarboxamide + L-Glutamine <=> D-erythro-1-(Imidazol-4-yl)glycerol 3-phosphate + 1-(5'-Phosphoribosyl)-5-amino-4-imidazolecarboxamide + L-Glutamate (R04558, EC 4.3.2.10). Catalysed by imidazole glycerol-phosphate synthase subunit HisF: Z042_21315; imidazole glycerol-phosphate synthase subunit HisH: hisH (Z042_21325).
6) D-erythro-1-(Imidazol-4-yl)glycerol 3-phosphate => 3-(Imidazol-4-yl)-2-oxopropyl phosphate. D-erythro-1-(Imidazol-4-yl)glycerol 3-phosphate <=> 3-(Imidazol-4-yl)-2-oxopropyl phosphate + H2O (R03457, EC 4.2.1.19). Catalysed by imidazoleglycerol-phosphate dehydratase / histidinol-phosphatase: Z042_21330.
7) 3-(Imidazol-4-yl)-2-oxopropyl phosphate <=> L-Histidinol phosphate. L-Histidinol phosphate + 2-Oxoglutarate <=> 3-(Imidazol-4-yl)-2-oxopropyl phosphate + L-Glutamate (R03243, EC 2.6.1.9). Catalysed by histidinol-phosphate aminotransferase: Z042_13895, Z042_21335.
8) L-Histidinol phosphate => L-Histidinol. L-Histidinol phosphate + H2O <=> L-Histidinol + Orthophosphate (R03013, EC 3.1.3.15). Catalysed by imidazoleglycerol-phosphate dehydratase / histidinol-phosphatase: Z042_21330; histidinol-phosphatase: Z042_05565; histidinol-phosphatase: Z042_02750.
9) L-Histidinol => L-Histidinal. L-Histidinol + NAD+ <=> L-Histidinal + NADH + H+ (R03012, EC 1.1.1.23). Catalysed by histidinol dehydrogenase: hisD (Z042_21340).
10) L-Histidinal => L-Histidine. L-Histidinal + H2O + NAD+ <=> L-Histidine + NADH + H+ (R01163, EC 1.1.1.23). Catalysed by histidinol dehydrogenase: hisD.

## Histidine degradation, histidine => N-formiminoglutamate => glutamate (module M00045, complete in this genome)
1) L-Histidine => Urocanate. L-Histidine <=> Urocanate + Ammonia (R01168, EC 4.3.1.3). Catalysed by histidine ammonia-lyase: Z042_17750, Z042_23720.
2) Urocanate => 4-Imidazolone-5-propanoate. 4-Imidazolone-5-propanoate <=> Urocanate + H2O (R02914, EC 4.2.1.49). Catalysed by urocanate hydratase: Z042_17755.
3) 4-Imidazolone-5-propanoate => N-Formimino-L-glutamate. 4-Imidazolone-5-propanoate + H2O <=> N-Formimino-L-glutamate (R02288, EC 3.5.2.7). Catalysed by imidazolonepropionase: Z042_23830.
4) N-Formimino-L-glutamate => N-Formyl-L-glutamate. N-Formimino-L-glutamate + H2O <=> N-Formyl-L-glutamate + Ammonia (R02286, EC 3.5.3.13). Catalysed by formimidoylglutamate deiminase: Z042_23840.
5) N-Formyl-L-glutamate => L-Glutamate. N-Formyl-L-glutamate + H2O <=> Formate + L-Glutamate (R00525, EC 3.5.1.68). Catalysed by N-formylglutamate deformylase: Z042_23825.

## Further reactions
- L-Glutamate + L-Cysteine => gamma-L-Glutamyl-L-cysteine. ATP + L-Glutamate + L-Cysteine <=> ADP + Orthophosphate + gamma-L-Glutamyl-L-cysteine (R00894, EC 6.3.2.2). Catalysed by glutamate---cysteine ligase: Z042_18115.

## Modules complete in this genome
- Histidine biosynthesis, PRPP => histidine (M00026)
- Histidine degradation, histidine => N-formiminoglutamate => glutamate (M00045)
